Protein lipoylation via exogenous pathway in Ligilactobacillus apodemi DSM 16634 = JCM 16172

Class: Protein modification. Proteins placed by automatic annotation (unreviewed entries).

Sub-pathway: protein N(6)-(lipoyl)lysine from lipoate
Step 1 of 2: lipoate--protein ligase (EC 6.3.1.20). Genes: FC32_GL000585 (A0A0R1TPN7)
  L-lysyl-[lipoyl-carrier protein] + (R)-lipoate + ATP = N(6)-[(R)-lipoyl]-L-lysyl-[lipoyl-carrier protein] + AMP + diphosphate + H(+) [RHEA:49288]
